AMP biosynthesis via de novo pathway in Phaeodactylibacter xiamenensis

Class: Purine metabolism. Proteins placed by automatic annotation (unreviewed entries).

Sub-pathway: AMP from IMP
Step 1 of 2: adenylosuccinate synthase (EC 6.3.4.4). Genes: purA (IX84_10790, A0A098S9I1)
  IMP + L-aspartate + GTP = N(6)-(1,2-dicarboxyethyl)-AMP + GDP + phosphate + 2 H(+) [RHEA:15753]
Step 2 of 2: adenylosuccinate lyase (EC 4.3.2.2). Genes: IX84_19150 (A0A098S6T4)
  (2S)-2-[5-amino-1-(5-phospho-beta-D-ribosyl)imidazole-4-carboxamido]succinate = 5-amino-1-(5-phospho-beta-D-ribosyl)imidazole-4-carboxamide + fumarate [RHEA:23920]
  N(6)-(1,2-dicarboxyethyl)-AMP = fumarate + AMP [RHEA:16853]
